# Nucleotide metabolism > purines > catabolism > urate oxidase (UOX)

Organism: Lotus japonicus
Source: MapMan bin assignment (PLAZA 5.0)

Genes assigned to this bin (1):
- Lj6g0008960

Identifier: 6.1.5.5
Parent bin: Nucleotide metabolism > purines > catabolism
